L-tryptophan degradation via kynurenine pathway in Pukyongiella litopenaei

Class: Amino-acid degradation. Proteins placed by automatic annotation (unreviewed entries).

Sub-pathway: L-kynurenine from L-tryptophan
Step 1 of 2: tryptophan 2,3-dioxygenase (EC 1.13.11.11). Genes: kynA (C6Y53_13860, A0A2S0MS13)
  L-tryptophan + O2 = N-formyl-L-kynurenine [RHEA:24536]
